# Glutathione metabolism - Staphylococcus shinii
KEGG pathway spsd00480
Organism: Staphylococcus shinii (Prokaryotes > Bacteria > Bacilli > Staphylococcus)
Projected from a reference pathway through KEGG orthologs, so not all of it need apply to this organism.
Only part of this genome's gene assignments is listed here.
Class: Metabolism > Metabolism of other amino acids

Reactions:
- 5-Oxoproline => L-Glutamate. ATP + 5-Oxoproline + 2 H2O <=> ADP + Orthophosphate + L-Glutamate (R00251, EC 3.5.2.9). Catalysed by 5-oxoprolinase (ATP-hydrolysing) subunit A: pxpA (JMB28_06690).
- NADPH + Glutathione disulfide => NADP+ + Glutathione. 2 Glutathione + NADP+ <=> Glutathione disulfide + NADPH + H+ (R00115, EC 1.8.1.7). Catalysed by glutathione reductase (NADPH): JMB28_13930.
- Glutathione => Glutathione disulfide. Hydrogen peroxide + 2 Glutathione <=> Glutathione disulfide + 2 H2O (R00274, EC 1.11.1.9). Catalysed by glutathione peroxidase: JMB28_08180.
- Glutathione => Cys-Gly + L-Glutamate. Glutathione + H2O <=> Cys-Gly + L-Glutamate (R00494, EC 3.4.19.13). Catalysed by gamma-glutamyltranspeptidase / glutathione hydrolase: JMB28_02410.
- Cys-Gly => Glycine + L-Cysteine. Cys-Gly + H2O <=> L-Cysteine + Glycine (R00899, EC 3.4.11.1). Catalysed by leucyl aminopeptidase: JMB28_09940.
- Glutathione + L-Amino acid => (5-L-Glutamyl)-L-amino acid + Cys-Gly. Glutathione + L-Amino acid <=> Cys-Gly + (5-L-Glutamyl)-L-amino acid (R01262, EC 2.3.2.2). Catalysed by gamma-glutamyltranspeptidase / glutathione hydrolase: JMB28_02410.
- R-S-Glutathione => R-S-Cysteinylglycine + L-Glutamate. R-S-Glutathione + H2O <=> R-S-Cysteinylglycine + L-Glutamate (R03916, EC 2.3.2.2). Catalysed by gamma-glutamyltranspeptidase / glutathione hydrolase: JMB28_02410.
- R-S-Cysteinylglycine => S-Substituted L-cysteine + Glycine. R-S-Cysteinylglycine + H2O <=> S-Substituted L-cysteine + Glycine (R04951, EC 3.4.11.1). Catalysed by leucyl aminopeptidase: JMB28_09940.
- NADP+ => NADPH. Isocitrate + NADP+ <=> 2-Oxoglutarate + CO2 + NADPH + H+ (R00267, EC 1.1.1.42). Catalysed by isocitrate dehydrogenase: icd (JMB28_06280).
- NADP+ => NADPH. 6-Phospho-D-gluconate + NADP+ <=> D-Ribulose 5-phosphate + CO2 + NADPH + H+ (R01528, EC 1.1.1.44). Catalysed by 6-phosphogluconate dehydrogenase: gndA (JMB28_07135).
- NADP+ => NADPH. beta-D-Glucose 6-phosphate + NADP+ <=> D-Glucono-1,5-lactone 6-phosphate + NADPH + H+ (R02736, EC 1.1.1.363, 1.1.1.49). Catalysed by glucose-6-phosphate 1-dehydrogenase: JMB28_07155.
